Organism: Alkalitalea saponilacus SCBZ-SP2, genome GCF_002201795.1 (Bacteroidota); 7 of 11 orthologous groups of one pathway present.

- Cdd, Cytidine deaminase (COG0295; EC 3.5.4.5): CDL62_RS02770 (WP_079558034.1, 159 aa)
  (1) cytidine + H2O + H(+) = uridine + NH4(+). (2) 2'-deoxycytidine + H2O + H(+) = 2'-deoxyuridine + NH4(+)
- Upp, Uracil phosphoribosyltransferase (COG0035; EC 2.4.2.9): CDL62_RS09330 (WP_079558246.1, 217 aa)
  UMP + diphosphate = 5-phospho-alpha-D-ribose 1-diphosphate + uracil
- Udk, Uridine kinase (COG0572; EC 2.7.1.48): CDL62_RS00915 (WP_079558129.1, 556 aa), CDL62_RS05220 (WP_079556166.1, 206 aa)
  (1) uridine + ATP = UMP + ADP + H(+). (2) cytidine + ATP = CMP + ADP + H(+)
- NrdA, Ribonucleotide reductase alpha subunit (COG0209; EC 1.17.4.1): CDL62_RS09785 (WP_198314156.1, 852 aa)
  a 2'-deoxyribonucleoside 5'-diphosphate + [thioredoxin]-disulfide + H2O = a ribonucleoside 5'-diphosphate + [thioredoxin]-dithiol
- Tdk, Thymidine kinase (COG1435; EC 2.7.1.21): CDL62_RS02515 (WP_079557989.1, 194 aa)
  thymidine + ATP = dTMP + ADP + H(+)
- Udp, Uridine phosphorylase (COG2820; EC 2.4.2.3): CDL62_RS13440 (WP_079558390.1, 291 aa)
  uridine + phosphate = alpha-D-ribose 1-phosphate + uracil
- URH1, Pyrimidine-specific ribonucleoside hydrolase (COG1957; EC 3.2.2.8): CDL62_RS05745 (WP_079556065.1, 349 aa)
  a pyrimidine ribonucleoside + H2O = a pyrimidine nucleobase + D-ribose
Not found in this genome: SsnA (COG0402), PyrR (COG2065), DeoA (COG0213), NrdB (COG0208)

Pathway or system: Pyrimidine salvage.
